Organism: Musa acuminata
Source: MapMan bin assignment (PLAZA 5.0)

Genes assigned to this bin (5):
Ma07_g25390, Ma10_g21080, Ma02_g21390, Ma06_g07040, Ma09_g29360

MapMan bin: Protein homeostasis > protein quality control > smallHsp holdase chaperone activities > class-C-II protein
Identifier: 19.1.8.2
Parent bin: Protein homeostasis > protein quality control > smallHsp holdase chaperone activities
